Organism: Pseudomonas trivialis. Proteins placed by automatic annotation (unreviewed entries).

Member: aldose 1-epimerase (EC 5.1.3.3). Genes: AA957_02955 (A0A0H5A2T5)
  alpha-D-glucose = beta-D-glucose [RHEA:10264]

Pathway: hexose metabolism (carbohydrate metabolism) in Pseudomonas trivialis.
